AMP biosynthesis via salvage pathway in Bilifractor porci

Class: Purine metabolism. Proteins placed by automatic annotation (unreviewed entries).

Sub-pathway: AMP from ADP
Step 1 of 1: adenylate kinase (EC 2.7.4.3). Genes: adk (FYJ60_08265, A0A7X2P8V3)
  AMP + ATP = 2 ADP [RHEA:12973]

Sub-pathway: AMP from adenine
Step 1 of 1: adenine phosphoribosyltransferase (EC 2.4.2.7). Genes: apt (FYJ60_07310, A0A7X2TNB1)
  AMP + diphosphate = 5-phospho-alpha-D-ribose 1-diphosphate + adenine [RHEA:16609]
